Organism: Thiocapsa marina 5811. Proteins placed by automatic annotation (unreviewed entries).

Member: glycerol-3-phosphate dehydrogenase [NAD(P)(+)] (EC 1.1.1.94); glycerol-3-phosphate dehydrogenase (NAD(+)) (EC 1.1.1.8). Genes: gpsA (ThimaDRAFT_2570, F9UCB8)
  sn-glycerol 3-phosphate + NAD(+) = dihydroxyacetone phosphate + NADH + H(+) [RHEA:11092]
  sn-glycerol 3-phosphate + NADP(+) = dihydroxyacetone phosphate + NADPH + H(+) [RHEA:11096]

Pathway: glycerophospholipid metabolism (membrane lipid metabolism) in Thiocapsa marina 5811.
